# Cell cycle organisation > organellar DNA replication > DNA recombination > recombination mediator (RAD52)

Organism: Lolium perenne
Source: MapMan bin assignment (PLAZA 5.0)

Genes assigned to this bin (2):
- V3.Lp_chr3_0G21100
- V3.Lp_chr4_0G720

Identifier: 13.5.7.2
Parent bin: Cell cycle organisation > organellar DNA replication > DNA recombination
